Ligand: Sst
Organism: Rattus norvegicus
Protein name: Somatostatin

Receptors in cell-cell communication lists:
- Sstr1 (Somatostatin receptor type 1): listed by ConnectomeDB2025; inferred from the human pair; PMID 1346068
- Sstr2 (Somatostatin receptor type 2): listed by ConnectomeDB2025; inferred from the human pair; PMID 1346068, 7988476, 8702767, 9652348
- Sstr3 (Somatostatin receptor type 3): listed by ConnectomeDB2025; inferred from the human pair; PMID 1337145, 7988476, 8097479
- Sstr4 (Somatostatin receptor type 4): listed by ConnectomeDB2025; inferred from the human pair; PMID 15333679, 35739238
- Sstr5 (Somatostatin receptor type 5): listed by ConnectomeDB2025; inferred from the human pair; PMID 7908405, 7988476, 9652348